Organism: Chlamydomonas reinhardtii
Source: MapMan bin assignment (MapMan 3, JGI v5.5)

Genes assigned to this bin (2):
- CHLRE_06g262900v5 (uncharacterized protein)
- CHLRE_12g553250v5 (uncharacterized protein)

MapMan bin: glycolysis > plastid branch > phosphofructokinase (PFK);glycolysis > cytosolic branch > phosphofructokinase (PFK)
Parent bin: glycolysis > plastid branch > phosphofructokinase (PFK);glycolysis > cytosolic branch
